# Cyanoamino acid metabolism - Manihot esculenta (cassava)
KEGG pathway mesc00460
Organism: Manihot esculenta (cassava) (Eukaryotes > Plants > Eudicots > Spurge family)
Derived from the reference map by orthology, which does not show that the pathway is active here.
Class: Metabolism > Metabolism of other amino acids

Reactions
- Formamide => Ammonia. Formamide + H2O <=> Formate + Ammonia (R00524, EC 3.5.1.49). Catalysed by formamidase: 110628275.
- Hydrogen cyanide + L-Cysteine => 3-Cyano-L-alanine. L-Cysteine + Hydrogen cyanide <=> Hydrogen sulfide + 3-Cyano-L-alanine (R03524, EC 4.4.1.9). Catalysed by L-3-cyanoalanine synthase/ cysteine synthase: 110615780, 110615325.
- 3-Cyano-L-alanine => L-Aspartate. 3-Cyano-L-alanine + 2 H2O <=> L-Aspartate + Ammonia (R00486, EC 3.5.5.4). Catalysed by beta-cyano-L-alanine hydratase/nitrilase: 110626532, 110623491, 110613972.
- L-Asparagine => L-Aspartate. L-Asparagine + H2O <=> L-Aspartate + Ammonia (R00485, EC 3.5.1.1). Catalysed by L-asparaginase / beta-aspartyl-peptidase: 110615090, 110607040, 110616577.
- 3-Cyano-L-alanine => L-Asparagine. L-Asparagine <=> 3-Cyano-L-alanine + H2O (R01267, EC 3.5.5.4, 4.2.1.65). Catalysed by beta-cyano-L-alanine hydratase/nitrilase: 110626532, 110623491, 110613972.
- 3-Cyano-L-alanine => gamma-Glutamyl-beta-cyanoalanine. 3-Cyano-L-alanine + L-Glutamate <=> gamma-Glutamyl-beta-cyanoalanine + H2O (R03970, EC 2.3.2.2). Catalysed by gamma-glutamyltranspeptidase / glutathione hydrolase / leukotriene-C4 hydrolase: 110630582, 110612353, 110603843.
- 3-Aminopropiononitrile => gamma-Glutamyl-beta-aminopropiononitrile. 3-Aminopropiononitrile + L-Glutamate <=> gamma-Glutamyl-beta-aminopropiononitrile + H2O (R03971, EC 2.3.2.2). Catalysed by gamma-glutamyltranspeptidase / glutathione hydrolase / leukotriene-C4 hydrolase: 110630582, 110612353, 110603843.
- Dhurrin => (S)-4-Hydroxymandelonitrile. Dhurrin + H2O <=> (S)-4-Hydroxymandelonitrile + beta-D-Glucose (R10035, EC 3.2.1.21). Catalysed by beta-glucosidase: 110600255, 110599703, 110615840, 110612559, 110601324, 110617721, 110626424, 110628887, 122724050, 122724065; beta-glucosidase: 110622477, 110620297, 110626576, 110624903, 110616465, 110614191, 122722626; beta-glucosidase: 110610589, 110602151, 110600210, 110612024, 110603741.
- Glycine <=> L-Serine. 5,10-Methylenetetrahydrofolate + Glycine + H2O <=> Tetrahydrofolate + L-Serine (R00945, EC 2.1.2.1). Catalysed by glycine hydroxymethyltransferase: 110601861, 110604068, 110606415, 110628494, 110610302, 110619493, 110630137, 110602559, 110607048.
- Mandelonitrile => Hydrogen cyanide. Mandelonitrile <=> Hydrogen cyanide + Benzaldehyde (R01767, EC 4.1.2.10). Catalysed by (R)-mandelonitrile lyase: 110603558; (R)-mandelonitrile lyase: 110628615.
- Prunasin => Mandelonitrile. Prunasin + H2O <=> Mandelonitrile + D-Glucose (R02558, EC 3.2.1.21). Catalysed by beta-glucosidase: 110600255, 110599703, 110615840, 110612559, 110601324, 110617721, 110626424, 110628887, 122724050, 122724065; beta-glucosidase: 110622477, 110620297, 110626576, 110624903, 110616465, 110614191, 122722626; beta-glucosidase: 110610589, 110602151, 110600210, 110612024, 110603741.
- Amygdalin => Prunasin. Prunasin + D-Glucose <=> Amygdalin + H2O (R02985, EC 3.2.1.21). Catalysed by beta-glucosidase: 110600255, 110599703, 110615840, 110612559, 110601324, 110617721, 110626424, 110628887, 122724050, 122724065; beta-glucosidase: 110622477, 110620297, 110626576, 110624903, 110616465, 110614191, 122722626; beta-glucosidase: 110610589, 110602151, 110600210, 110612024, 110603741.
- L-Isoleucine => N-Hydroxy-L-isoleucine. L-Isoleucine + Oxygen + [Reduced NADPH---hemoprotein reductase] <=> N-Hydroxy-L-isoleucine + [Oxidized NADPH---hemoprotein reductase] + H2O (R10027, EC 1.14.14.38). Catalysed by valine N-monooxygenase: 110627795, 110629733.
- N-Hydroxy-L-isoleucine => N,N-Dihydroxy-L-isoleucine. N-Hydroxy-L-isoleucine + Oxygen + [Reduced NADPH---hemoprotein reductase] <=> N,N-Dihydroxy-L-isoleucine + [Oxidized NADPH---hemoprotein reductase] + H2O (R10028, EC 1.14.14.38). Catalysed by valine N-monooxygenase: 110627795, 110629733.
- N,N-Dihydroxy-L-isoleucine => (E)-2-Methylbutanal oxime. N,N-Dihydroxy-L-isoleucine <=> (E)-2-Methylbutanal oxime + CO2 + H2O (R10029, EC 1.14.14.38). Catalysed by valine N-monooxygenase: 110627795, 110629733.
- (E)-2-Methylbutanal oxime <=> (Z)-2-Methylbutanal oxime (R10030, EC 1.14.14.41). Catalysed by (E)-2-methylbutanal oxime monooxygenase: 110628704, 110628705.
- (2R)-2-Hydroxy-2-methylbutanenitrile => Lotaustralin. (2R)-2-Hydroxy-2-methylbutanenitrile + UDP-glucose <=> UDP + Lotaustralin (R10037, EC 2.4.1.63). Catalysed by cyanohydrin UDP-glucosyltransferase: 110628474, 110627793.
- Lotaustralin => (2R)-2-Hydroxy-2-methylbutanenitrile. Lotaustralin + H2O <=> (2R)-2-Hydroxy-2-methylbutanenitrile + beta-D-Glucose (R10039, EC 3.2.1.21). Catalysed by beta-glucosidase: 110600255, 110599703, 110615840, 110612559, 110601324, 110617721, 110626424, 110628887, 122724050, 122724065; beta-glucosidase: 110622477, 110620297, 110626576, 110624903, 110616465, 110614191, 122722626; beta-glucosidase: 110610589, 110602151, 110600210, 110612024, 110603741.
- L-Valine => N-Hydroxy-L-valine. L-Valine + Oxygen + [Reduced NADPH---hemoprotein reductase] <=> N-Hydroxy-L-valine + [Oxidized NADPH---hemoprotein reductase] + H2O (R10031, EC 1.14.14.38). Catalysed by valine N-monooxygenase: 110627795, 110629733.
- N-Hydroxy-L-valine => N,N-Dihydroxy-L-valine. N-Hydroxy-L-valine + Oxygen + [Reduced NADPH---hemoprotein reductase] <=> N,N-Dihydroxy-L-valine + [Oxidized NADPH---hemoprotein reductase] + H2O (R10032, EC 1.14.14.38). Catalysed by valine N-monooxygenase: 110627795, 110629733.
- N,N-Dihydroxy-L-valine => (E)-2-Methylpropanal oxime. N,N-Dihydroxy-L-valine <=> (E)-2-Methylpropanal oxime + CO2 + H2O (R10033, EC 1.14.14.38). Catalysed by valine N-monooxygenase: 110627795, 110629733.
- (E)-2-Methylpropanal oxime <=> (Z)-2-Methylpropanal oxime (R10034, EC 1.14.14.41). Catalysed by (E)-2-methylbutanal oxime monooxygenase: 110628704, 110628705.
- Acetone cyanohydrin => Hydrogen cyanide. Acetone cyanohydrin <=> Hydrogen cyanide + Acetone (R01553, EC 4.1.2.47). Catalysed by (S)-hydroxynitrile lyase: 110630413.
- Acetone cyanohydrin => Linamarin. UDP-glucose + Acetone cyanohydrin <=> UDP + Linamarin (R03625, EC 2.4.1.63). Catalysed by cyanohydrin UDP-glucosyltransferase: 110628474, 110627793.
- Linamarin => Acetone cyanohydrin. Linamarin + H2O <=> Acetone cyanohydrin + beta-D-Glucose (R10040, EC 3.2.1.21). Catalysed by beta-glucosidase: 110600255, 110599703, 110615840, 110612559, 110601324, 110617721, 110626424, 110628887, 122724050, 122724065; beta-glucosidase: 110622477, 110620297, 110626576, 110624903, 110616465, 110614191, 122722626; beta-glucosidase: 110610589, 110602151, 110600210, 110612024, 110603741.
- (Z)-2-Methylbutanal oxime <=> 2-Methylbutanenitrile + H2O (R11639, EC 1.14.14.41). Catalysed by (E)-2-methylbutanal oxime monooxygenase: 110628704, 110628705.
- 2-Methylbutanenitrile + [Reduced NADPH---hemoprotein reductase] + Oxygen <=> (2R)-2-Hydroxy-2-methylbutanenitrile + [Oxidized NADPH---hemoprotein reductase] + H2O (R11640, EC 1.14.14.41). Catalysed by (E)-2-methylbutanal oxime monooxygenase: 110628704, 110628705.
- (Z)-2-Methylpropanal oxime <=> Isobutyronitrile + H2O (R11641, EC 1.14.14.41). Catalysed by (E)-2-methylbutanal oxime monooxygenase: 110628704, 110628705.
- Isobutyronitrile + [Reduced NADPH---hemoprotein reductase] + Oxygen <=> Acetone cyanohydrin + [Oxidized NADPH---hemoprotein reductase] + H2O (R11642, EC 1.14.14.41). Catalysed by (E)-2-methylbutanal oxime monooxygenase: 110628704, 110628705.
